AGORA2 Odoribacter laneus YIT 12061: Starch and sucrose metabolism
Organism: Odoribacter laneus YIT 12061
20 reactions and 16 genes.
Reactions are grouped by the subsystem they have in other AGORA2 strains.

reaction | equation | compartment | EC | gene rule | PMID
1,4-beta-D-Glucan glucohydrolase | cellobiose + H2O → 2 D-glucose | cytoplasm | 3.2.1.21 | g.27487.CDS.1613 or g.27487.CDS.3231 | -
beta-glucosidase (methyl-alpha-D-glucoside) | H2O + alpha-Methyl-D-glucoside ⇌ D-glucose + methanol | cytoplasm | 3.2.1.21 | g.27487.CDS.1613 | -
beta-glucosidase | H2O + beta-Methylglucoside ⇌ D-glucose + methanol | cytoplasm | 3.2.1.21 | g.27487.CDS.1613 | -
Maltose phosphorylase | Maltose + phosphate ⇌ beta D-Glucose 1-phosphate + D-glucose | cytoplasm | 2.4.1.8 | g.27487.CDS.3067 and g.27487.CDS.3067 | -
alpha,alpha-Trehalose:orthophosphate beta-D-glucosyltransferase | phosphate + Trehalose ⇌ beta D-Glucose 1-phosphate + D-glucose | cytoplasm | 2.4.1.64 | g.27487.CDS.3067 and g.27487.CDS.3067 | -
Maltodextrin glucosidase (dextrin) | Dextrin + 5 H2O → 6 D-glucose | cytoplasm | 3.2.1.20 | g.27487.CDS.2275 | -
glycogen phosphorylase | Glycogen + phosphate → D-Glucose 1-phosphate | cytoplasm | - | g.27487.CDS.421 | -
3 phospho D glyceroyl phosphate alpha D glucose 1 phosphate 6 phosphotransferase | 3-Phospho-D-glyceroyl phosphate + D-Glucose 1-phosphate ⇌ 3-Phospho-D-glycerate + Alpha-D-Glucose 1,6-bisphosphate | cytoplasm | - | g.27487.CDS.1501 or g.27487.CDS.2701 or g.27487.CDS.521 | -
Glucose-1-phosphate cytidylyltransferase (EC 2.7.7.33) | CTP + D-Glucose 1-phosphate + H+ ⇌ CDPglucose + Diphosphate | cytoplasm | 2.7.7.33 | g.27487.CDS.1703 | -
Isomaltose 6-alpha-D-glucanohydrolase | H2O + Isomaltose, Brachiose → 2 D-glucose | cytoplasm | 3.2.1.10 | g.27487.CDS.2275 | -
Maltodextrin glucosidase (maltoheptaose) | H2O + maltoheptaose → D-glucose + Maltohexaose | cytoplasm | 3.2.1.1 | g.27487.CDS.2275 | -
Maltodextrin glucosidase (maltohexaose) | H2O + Maltohexaose → D-glucose + maltopentaose | cytoplasm | 3.2.1.1 | g.27487.CDS.2275 | -
Maltodextrin glucosidase (maltopentaose) | H2O + maltopentaose → D-glucose + Maltotetraose | cytoplasm | 3.2.1.1 | g.27487.CDS.2275 | -
Maltodextrin glucosidase (maltotetraose) | H2O + Maltotetraose → D-glucose + maltotriose | cytoplasm | 3.2.1.1 | g.27487.CDS.2275 | -
Maltodextrin Glucosidase (Maltotriose) | H2O + maltotriose → D-glucose + Maltose | cytoplasm | 3.2.1.20 | g.27487.CDS.2275 | -
Alpha-Glucosidase | H2O + Maltose → 2 D-glucose | cytoplasm | 3.2.1.20 | g.27487.CDS.2275 or g.27487.CDS.1756 or g.27487.CDS.1171 or g.27487.CDS.1414 | -
maltose O-acetyltransferase | Acetyl-CoA + Maltose ⇌ Acetyl-maltose + CoA | cytoplasm | 2.3.1.79 | g.27487.CDS.755 | -
maltose trehalose isomerase | Trehalose ⇌ Maltose | cytoplasm | 5.4.99.16 | g.27487.CDS.2847 or g.27487.CDS.2779 | -
alpha,alpha-trehalose-phosphate synthase (UDP-forming) | D-Glucose 6-phosphate + UDPglucose → H+ + alpha,alpha-Trehalose 6-phosphate + UDP | cytoplasm | 2.4.1.15 | g.27487.CDS.983 | -
trehalose-phosphatase | H2O + alpha,alpha-Trehalose 6-phosphate → phosphate + Trehalose | cytoplasm | 3.1.3.12 | g.27487.CDS.983 | -